Glycine, serine and threonine metabolism - Chryseotalea sp. WA131a
KEGG pathway chrw00260
Organism: Chryseotalea sp. WA131a (Prokaryotes > Bacteria > Bacteroidota > Chryseotalea)
Derived from the reference map by orthology, which does not show that the pathway is active here.
Only part of this genome's gene assignments is listed here.
Class: Metabolism > Amino acid metabolism

[Glycine cleavage system (module M00621, complete in this genome)]
(1) Glycine + Lipoylprotein <=> [Protein]-S8-aminomethyldihydrolipoyllysine + CO2 (R03425, EC 1.4.4.2). Catalysed by glycine cleavage system P protein (glycine dehydrogenase): gcvP (KA713_17660).
(2) [Protein]-S8-aminomethyldihydrolipoyllysine + Tetrahydrofolate <=> Dihydrolipoylprotein + 5,10-Methylenetetrahydrofolate + Ammonia (R04125, EC 2.1.2.10). Catalysed by glycine cleavage system T protein (aminomethyltransferase): gcvT (KA713_21260).
(3) Dihydrolipoylprotein => Lipoylprotein. Dihydrolipoylprotein + NAD+ <=> Lipoylprotein + NADH + H+ (R03815, EC 1.8.1.4). Catalysed by dihydrolipoyl dehydrogenase: lpdA (KA713_12740), lpdA (KA713_19760).
(4) From the substrate of step 2: Glycine + Tetrahydrofolate => Ammonia + 5,10-Methylenetetrahydrofolate. Glycine + Tetrahydrofolate + NAD+ <=> 5,10-Methylenetetrahydrofolate + Ammonia + CO2 + NADH + H+ (R01221, EC 1.4.1.27). Catalysed by glycine cleavage system P protein (glycine dehydrogenase): gcvP; dihydrolipoyl dehydrogenase: lpdA; glycine cleavage system T protein (aminomethyltransferase): gcvT; glycine cleavage system H protein: gcvH (KA713_18510).

[Threonine biosynthesis, aspartate => homoserine => threonine (module M00018, partly present)]
(1) L-Aspartate => 4-Phospho-L-aspartate. ATP + L-Aspartate <=> ADP + 4-Phospho-L-aspartate (R00480, EC 2.7.2.4). Catalysed by bifunctional aspartokinase / homoserine dehydrogenase 1: thrA (KA713_03010).
(2) 4-Phospho-L-aspartate => L-Aspartate 4-semialdehyde. Reaction R02291.
(3) L-Aspartate 4-semialdehyde <=> L-Homoserine. L-Homoserine + NAD+ <=> L-Aspartate 4-semialdehyde + NADH + H+ (R01773, EC 1.1.1.3). Catalysed by bifunctional aspartokinase / homoserine dehydrogenase 1: thrA. Alternatively: L-Homoserine + NADP+ <=> L-Aspartate 4-semialdehyde + NADPH + H+ (R01775, EC 1.1.1.3). Catalysed by bifunctional aspartokinase / homoserine dehydrogenase 1: thrA.
(4) L-Homoserine => O-Phospho-L-homoserine. Reaction R01771.
(5) O-Phospho-L-homoserine => L-Threonine. O-Phospho-L-homoserine + H2O <=> L-Threonine + Orthophosphate (R01466, EC 4.2.3.1). Catalysed by threonine synthase: thrC (KA713_03000).

[Further reactions]
- L-Serine => Pyruvate. L-Serine <=> Pyruvate + Ammonia (R00220, EC 4.3.1.17). Catalysed by L-serine dehydratase: sdaAA (KA713_17635), sdaAB (KA713_20900).
- 3-Phospho-D-glycerate <=> 3-Phosphonooxypyruvate. 3-Phospho-D-glycerate + NAD+ <=> 3-Phosphonooxypyruvate + NADH + H+ (R01513, EC 1.1.1.95). Catalysed by D-3-phosphoglycerate dehydrogenase / 2-oxoglutarate reductase: serA (KA713_05700).
- L-Serine => Phosphatidylserine. CDP-diacylglycerol + L-Serine <=> CMP + Phosphatidylserine (R01800, EC 2.7.8.8). Catalysed by CDP-diacylglycerol---serine O-phosphatidyltransferase: pssA (KA713_17920).
- L-Serine => L-Tryptophan. L-Serine + Indoleglycerol phosphate <=> L-Tryptophan + D-Glyceraldehyde 3-phosphate + H2O (R02722, EC 4.2.1.20). Catalysed by tryptophan synthase alpha chain: KA713_05400; tryptophan synthase beta chain: trpB (KA713_05405).

[Modules complete in this genome]
- Glycine cleavage system (M00621)
